Organism: Solanum lycopersicum

Inferred computationally, by protein orthology, from the curated rice pathway; names of forms and residue numbers follow that pathway's proteins.

Steps:

Step 1: Conversion of L-Cys to L-Ala
Equation: a protein L-cysteine + L-Cys -> L-Ala + a protein-S-sulfanylcysteine
Compartment: mitochondrial matrix
Enzyme or catalyst: LOC101247277, cysteine desulfurase activity (EC 2.8.1.7)
Where:
  L-Cys = L-cysteine zwitterion
  L-Ala = L-alanine zwitterion

Participating genes (1): LOC101247277

These steps make up the pathway: Alanine biosynthesis III
Plant Reactome R-SLY-1119319; GO: alanine biosynthetic process (GO:0006523)

Parent pathway: Amino acid biosynthesis